Pathway: Phenylalanine metabolism - Glossina fuscipes (tsetse fly)
KEGG pathway gfs00360
Organism: Glossina fuscipes (tsetse fly) (Eukaryotes > Animals > Insects > Diptera)
The steps and any description are KEGG's general ones. This genome's genes are matched to them by orthology.
Class: Metabolism > Amino acid metabolism

## Reactions
* Phenylpyruvate <=> L-Phenylalanine. L-Phenylalanine + 2-Oxoglutarate <=> Phenylpyruvate + L-Glutamate (R00694, EC 2.6.1.1, 2.6.1.5). Catalysed by tyrosine aminotransferase: Tat (119633236); aspartate aminotransferase, cytoplasmic: Got1 (119631627); aspartate aminotransferase, mitochondrial: 119631657, Got2 (119635291).
* Phenylpyruvate => 2-Hydroxyphenylacetate. Phenylpyruvate + Oxygen <=> 2-Hydroxyphenylacetate + CO2 (R01372, EC 1.13.11.27). Catalysed by 4-hydroxyphenylpyruvate dioxygenase: 119631907.
* Phenylacetaldehyde <=> Phenylacetic acid. Phenylacetaldehyde + NAD+ + H2O <=> Phenylacetic acid + NADH + H+ (R02536, EC 1.2.1.5). Catalysed by aldehyde dehydrogenase (NAD(P)+): Aldh-III (119636180).
* Phenylacetaldehyde <=> Phenylacetic acid. Phenylacetaldehyde + NADP+ + H2O <=> Phenylacetic acid + NADPH + H+ (R02537, EC 1.2.1.5). Catalysed by aldehyde dehydrogenase (NAD(P)+): Aldh-III.
* L-Phenylalanine => Phenethylamine. L-Phenylalanine <=> Phenethylamine + CO2 (R00699, EC 4.1.1.28). Catalysed by aromatic-L-amino-acid/L-tryptophan decarboxylase: 119634060.
* Phenethylamine <=> Phenylacetaldehyde. Phenethylamine + Oxygen + H2O <=> Phenylacetaldehyde + Ammonia + Hydrogen peroxide (R02613, EC 1.4.3.4). Catalysed by monoamine oxidase: shps (119634545).
* L-Phenylalanine => L-Tyrosine. Tetrahydrobiopterin + L-Phenylalanine + Oxygen <=> Dihydrobiopterin + L-Tyrosine + H2O (R01795, EC 1.14.16.1). Catalysed by phenylalanine-4-hydroxylase: 119631853.
